L-tryptophan biosynthesis in Ditibartonella apihabitans

Class: Amino-acid biosynthesis. Proteins placed by automatic annotation (unreviewed entries).

Sub-pathway: L-tryptophan from chorismate
Step 1 of 5: anthranilate synthase (EC 4.1.3.27). Genes: BBC0178_016560 (A0A1U9MCE0)
  chorismate + L-glutamine = anthranilate + pyruvate + L-glutamate + H(+) [RHEA:21732]
Step 2 of 5: anthranilate phosphoribosyltransferase (EC 2.4.2.18). Genes: trpD (BBC0178_009080, A0A1U9MAR7)
  N-(5-phospho-beta-D-ribosyl)anthranilate + diphosphate = 5-phospho-alpha-D-ribose 1-diphosphate + anthranilate [RHEA:11768]
Step 3 of 5: phosphoribosylanthranilate isomerase (EC 5.3.1.24). Genes: trpF (BBC0178_001980, A0A1U9M8S2)
  N-(5-phospho-beta-D-ribosyl)anthranilate = 1-(2-carboxyphenylamino)-1-deoxy-D-ribulose 5-phosphate [RHEA:21540]
Step 4 of 5: indole-3-glycerol-phosphate synthase (EC 4.1.1.48). Genes: trpC (BBC0178_009070, A0A1U9MAS6)
  1-(2-carboxyphenylamino)-1-deoxy-D-ribulose 5-phosphate + H(+) = (1S,2R)-1-C-(indol-3-yl)glycerol 3-phosphate + CO2 + H2O [RHEA:23476]
Step 5 of 5: tryptophan synthase (EC 4.2.1.20). Genes: trpB (BBC0178_001970, A0A1U9M8Q2), trpA (BBC0178_001960, A0A1U9M8Q9)
  (1S,2R)-1-C-(indol-3-yl)glycerol 3-phosphate + L-serine = D-glyceraldehyde 3-phosphate + L-tryptophan + H2O [RHEA:10532]
